Organism: Dyella telluris. Proteins placed by automatic annotation (unreviewed entries).

Sub-pathway: CMP-3-deoxy-D-manno-octulosonate from 3-deoxy-D-manno-octulosonate and CTP
Step 1 of 1: 3-deoxy-manno-octulosonate cytidylyltransferase (EC 2.7.7.38). Genes: kdsB (H8F01_18975, A0A7G8Q2W0)
  3-deoxy-alpha-D-manno-oct-2-ulosonate + CTP = CMP-3-deoxy-beta-D-manno-octulosonate + diphosphate [RHEA:23448]

Pathway: CMP-3-deoxy-D-manno-octulosonate biosynthesis (nucleotide-sugar biosynthesis) in Dyella telluris.
